Triacylglycerol biosynthesis in Lentzea waywayandensis

Class: Glycerolipid metabolism. Proteins placed by automatic annotation (unreviewed entries).

Member: diacylglycerol O-acyltransferase (EC 2.3.1.20). Genes: SAMN04488564_101182 (A0A1I6CS25), SAMN04488564_10233 (A0A1I6D9A6), SAMN04488564_103384 (A0A1I6DXZ0), SAMN04488564_1145 (A0A1I6FEV6), SAMN04488564_113195 (A0A1I6FF10)
  an acyl-CoA + a 1,2-diacyl-sn-glycerol = a triacyl-sn-glycerol + CoA [RHEA:10868]
